Organism: Candidatus Kuenenia stuttgartensis. Proteins placed by automatic annotation (unreviewed entries).

Sub-pathway: FMN from riboflavin (ATP route)
Step 1 of 1: riboflavin kinase (EC 2.7.1.26); FAD synthase (EC 2.7.7.2). Genes: ribF (KSMBR1_0844, Q1Q207)
  riboflavin + ATP = FMN + ADP + H(+) [RHEA:14357]
  FMN + ATP + H(+) = FAD + diphosphate [RHEA:17237]

Pathway: FMN biosynthesis (cofactor biosynthesis) in Candidatus Kuenenia stuttgartensis.
